Organism: Paraburkholderia dinghuensis. Proteins placed by automatic annotation (unreviewed entries).

Sub-pathway: pyridoxal 5'-phosphate from pyridoxal
Step 1 of 1: pyridoxal kinase (EC 2.7.1.35). Genes: pdxY (D1Y85_09410, A0A3N6MUN5)
  pyridoxal + ATP = pyridoxal 5'-phosphate + ADP + H(+) [RHEA:10224]

Sub-pathway: pyridoxal 5'-phosphate from pyridoxine 5'-phosphate
Step 1 of 1: pyridoxal 5'-phosphate synthase (EC 1.4.3.5). Genes: pdxH (D1Y85_19060, A0A3N6N5J5)
  pyridoxine 5'-phosphate + O2 = pyridoxal 5'-phosphate + H2O2 [RHEA:15149]
  pyridoxamine 5'-phosphate + O2 + H2O = pyridoxal 5'-phosphate + H2O2 + NH4(+) [RHEA:15817]

Pathway: pyridoxal 5'-phosphate salvage (cofactor metabolism) in Paraburkholderia dinghuensis.
